Amino sugar and nucleotide sugar metabolism - Candidatus Bipolaricaulis sibiricus
KEGG pathway bih00520
Organism: Candidatus Bipolaricaulis sibiricus (Prokaryotes > Bacteria > Bacteria incertae sedis > Bipolaricaulis)
Projected from a reference pathway through KEGG orthologs, so not all of it need apply to this organism.
Class: Metabolism > Glycan biosynthesis and metabolism

UDP-MurNAc biosynthesis, Fru-6P => UDP-MurNAc (module M00995, complete in this genome)
1. D-Fructose 6-phosphate => D-Glucosamine 6-phosphate. L-Glutamine + D-Fructose 6-phosphate <=> L-Glutamate + D-Glucosamine 6-phosphate (R00768, EC 2.6.1.16). Catalysed by glutamine---fructose-6-phosphate transaminase (isomerizing): BIP78_0004.
2. D-Glucosamine 6-phosphate <=> alpha-D-Glucosamine 1-phosphate. alpha-D-Glucosamine 1-phosphate <=> D-Glucosamine 6-phosphate (R02060, EC 5.4.2.10). Catalysed by phosphoglucosamine mutase: BIP78_0513, BIP78_0592.
3. alpha-D-Glucosamine 1-phosphate => N-Acetyl-alpha-D-glucosamine 1-phosphate. Acetyl-CoA + alpha-D-Glucosamine 1-phosphate <=> CoA + N-Acetyl-alpha-D-glucosamine 1-phosphate (R05332, EC 2.3.1.157). Catalysed by bifunctional UDP-N-acetylglucosamine pyrophosphorylase / glucosamine-1-phosphate N-acetyltransferase: BIP78_1631.
4. N-Acetyl-alpha-D-glucosamine 1-phosphate => UDP-N-acetyl-alpha-D-glucosamine. UTP + N-Acetyl-alpha-D-glucosamine 1-phosphate <=> Diphosphate + UDP-N-acetyl-alpha-D-glucosamine (R00416, EC 2.7.7.23). Catalysed by bifunctional UDP-N-acetylglucosamine pyrophosphorylase / glucosamine-1-phosphate N-acetyltransferase: BIP78_1631.
5. UDP-N-acetyl-alpha-D-glucosamine => UDP-N-acetyl-3-(1-carboxyvinyl)-D-glucosamine. Phosphoenolpyruvate + UDP-N-acetyl-alpha-D-glucosamine <=> UDP-N-acetyl-3-(1-carboxyvinyl)-D-glucosamine + Orthophosphate (R00660, EC 2.5.1.7). Catalysed by UDP-N-acetylglucosamine 1-carboxyvinyltransferase: BIP78_0864.
6. UDP-N-acetyl-3-(1-carboxyvinyl)-D-glucosamine => UDP-N-acetylmuramate. UDP-N-acetylmuramate + NAD+ <=> UDP-N-acetyl-3-(1-carboxyvinyl)-D-glucosamine + NADH + H+ (R03191, EC 1.3.1.98). Catalysed by UDP-N-acetylmuramate dehydrogenase: BIP78_1558. Alternatively: UDP-N-acetylmuramate + NADP+ <=> UDP-N-acetyl-3-(1-carboxyvinyl)-D-glucosamine + NADPH + H+ (R03192, EC 1.3.1.98). Catalysed by UDP-N-acetylmuramate dehydrogenase: BIP78_1558.

Further reactions
  alpha-D-Glucose => alpha-D-Glucose 6-phosphate. ATP + alpha-D-Glucose <=> ADP + alpha-D-Glucose 6-phosphate (R01786, EC 2.7.1.2). Catalysed by glucokinase: BIP78_0644.
  D-Fructose 6-phosphate <=> D-Mannose 6-phosphate. D-Mannose 6-phosphate <=> D-Fructose 6-phosphate (R00772, EC 5.3.1.8). Catalysed by glucose/mannose-6-phosphate isomerase: BIP78_1524.
  UDP-glucose <=> UDP-alpha-D-galactose (R00291, EC 5.1.3.2). Catalysed by UDP-glucose 4-epimerase: BIP78_0598.
  N-Acetyl-D-glucosamine 6-phosphate => D-Glucosamine 6-phosphate. N-Acetyl-D-glucosamine 6-phosphate + H2O <=> D-Glucosamine 6-phosphate + Acetate (R02059, EC 3.5.1.25). Catalysed by N-acetylglucosamine-6-phosphate deacetylase: BIP78_1135.
  alpha-D-Glucose 6-phosphate <=> beta-D-Fructose 6-phosphate (R02740, EC 5.3.1.9). Catalysed by glucose/mannose-6-phosphate isomerase: BIP78_1524.
  alpha-D-Glucose 6-phosphate <=> D-Fructose 6-phosphate (R13199, EC 5.3.1.9). Catalysed by glucose/mannose-6-phosphate isomerase: BIP78_1524.
  D-Glucose 1-phosphate <=> ADP-glucose. ATP + D-Glucose 1-phosphate <=> Diphosphate + ADP-glucose (R00948, EC 2.7.7.27). Catalysed by glucose-1-phosphate adenylyltransferase: BIP78_0945.
  D-Glucose 1-phosphate => dTDP-glucose. dTTP + D-Glucose 1-phosphate <=> Diphosphate + dTDP-glucose (R02328, EC 2.7.7.24). Catalysed by glucose-1-phosphate thymidylyltransferase: BIP78_0599.

Modules complete in this genome
  UDP-GlcNAc biosynthesis, prokaryotes, Fru-6P => UDP-GlcNAc (M00909)
  UDP-MurNAc biosynthesis, Fru-6P => UDP-MurNAc (M00995)
